MapMan bin: External stimuli response > symbiont > symbiosis signalling pathway > transcription factor (ERN1)
Species: Brassica oleracea
Database: MapMan bin assignment (PLAZA 5.0)
Identifier: 26.10.1.7
Parent bin: External stimuli response > symbiont > symbiosis signalling pathway

Genes assigned to this bin (3):
- BolC2t06981H
- BolC3t13590H
- BolC9t58502H
